# Cell cycle organisation > mitosis and meiosis > meiotic recombination > meiotic initiation > homolog pairing factor (ASY1)

Organism: Allium sativum
Source: MapMan bin assignment (PLAZA 5.0)

Genes assigned to this bin (2):
- Asa4G03616
- Asa1G00506

Identifier: 13.3.5.1.4
Parent bin: Cell cycle organisation > mitosis and meiosis > meiotic recombination > meiotic initiation
